Organism: Actinidia chinensis
Source: MapMan bin assignment (PLAZA 5.0)

Genes assigned to this bin (3):
- Actinidia20479
- Actinidia00585
- Actinidia00584

MapMan bin: Multi-process regulation > calcium-dependent signalling > SnRK2-interacting calcium sensor activities > SCS-clade calcium sensor
Identifier: 27.7.3.1
Parent bin: Multi-process regulation > calcium-dependent signalling > SnRK2-interacting calcium sensor activities
